Organism: Ectopseudomonas chengduensis. Proteins placed by automatic annotation (unreviewed entries).

Sub-pathway: UMP from uracil
Step 1 of 1: uracil phosphoribosyltransferase (EC 2.4.2.9). Genes: upp (SAMN05216576_110135, A0A1G6RW27)
  UMP + diphosphate = 5-phospho-alpha-D-ribose 1-diphosphate + uracil [RHEA:13017]

Pathway: UMP biosynthesis via salvage pathway (pyrimidine metabolism) in Ectopseudomonas chengduensis.
